One subsystem of 9925 (GEMsforTrophicLevels), a genome-scale metabolic model of Capra hircus: 17 reactions and 33 genes.

- formylglutathione + H+ + NADH ⇌ hydroxymethylglutathione + NAD+ in the cytosol. HMR_3933 (EC 1.1.1.284), encoded by LOC102186197. PMID 18288723.
- formylglutathione + H2O → formate + GSH + H+ in the cytosol. HMR_3937 (EC 3.1.2.12), encoded by LOC102187988 or ESD. PMID 18288723.
- 2 GSH + H2O2 → GSSG + 2 H2O in the cytosol. HMR_4116 (EC 1.11.1.9, 1.11.1.15), encoded by LOC102168954 or PRDX2 or ENSCHIG00000010361 or PRDX5 or PRDX6 or GPX2 or ENSCHIG00000017975 or GPX1 or PRDX3 or GPX6 or GPX3 or GPX8 or GPX4 or ENSCHIG00000024102 or ENSCHIG00000024794 or GPX7. PMID 12427732, 2229017, 25178, 28781, 4209402, 6882790, 7437054.
- GSSG + H+ + NADH → 2 GSH + NAD+ in the cytosol. HMR_3868 (EC 1.8.1.7), encoded by GSR. PMID 10781871, 12821209, 237878, 31912, 4380255, 8981046, 9621574.
- GSH + H2O → cys-gly + glutamate in the cytosol. HMR_4175 (EC 2.3.2.2, 3.4.11.4), encoded by GGT5 or GGT6 or GGT1 or GGT7. PMID 1968061, 3511062.
- cys-gly + H2O → cysteine + glycine in the cytosol. HMR_4328 (EC 3.4.11.1, 3.4.11.2), encoded by LAP3 or ANPEP or NPEPPS. PMID 16189153, 9751082.
- ATP + cysteine + glutamate → ADP + gamma-glutamyl-cysteine + H+ + Pi in the cytosol. HMR_4324 (EC 6.3.2.2), encoded by GCLC and GCLM. PMID 10218110, 10978506.
- ATP + gamma-glutamyl-cysteine + glycine → ADP + GSH + H+ + Pi in the cytosol. HMR_4326 (EC 6.3.2.3), encoded by GSS. PMID 10978506, 11080313, 2888673.
- alanine [cytosol] + GSH [cytosol] → (5-L-glutamyl)-L-amino acid [extracellular] + cys-gly [extracellular]. HMR_8769 (EC 2.3.2.2), encoded by GGT5 or GGT6 or GGT1 or GGT7.
- (5-L-glutamyl)-L-amino acid [extracellular] → 5-oxoproline [cytosol] + alanine [cytosol]. HMR_8770 (EC 2.3.2.4), encoded by GGACT or GGCT.
- 5-oxoproline + ATP + 2 H2O → ADP + glutamate + H+ + Pi in the cytosol. HMR_3889 (EC 3.5.2.9), encoded by OPLAH. PMID 10078874, 9516961.
- cys-gly + H2O → cysteine + glycine in the extracellular. HMR_4329 (EC 3.4.11.1, 3.4.11.2), encoded by LAP3 or ANPEP or NPEPPS. PMID 16189153, 9751082.
- gamma-glutamyl-cysteine → 5-oxoproline + cysteine in the cytosol. HMR_4708 (EC 2.3.2.4), encoded by GGACT or GGCT. PMID 6137189.
- 2 GSH + H2O2 → GSSG + 2 H2O in the extracellular. HMR_4120 (EC 1.11.1.9, 1.11.1.15), encoded by LOC102168954 or PRDX2 or ENSCHIG00000010361 or PRDX5 or PRDX6 or GPX2 or ENSCHIG00000017975 or GPX1 or PRDX3 or GPX6 or GPX3 or GPX8 or GPX4 or ENSCHIG00000024102 or ENSCHIG00000024794 or GPX7. PMID 12427732, 2229017, 25178, 28781, 4209402, 6882790, 7437054.
- GSH + H2O → cys-gly + glutamate in the extracellular. HMR_4176 (EC 2.3.2.2, 3.4.11.4), encoded by GGT5 or GGT6 or GGT1 or GGT7. PMID 1968061, 3511062.
- GSSG + H+ + NADH → 2 GSH + NAD+ in the mitochondria. HMR_3869 (EC 1.8.1.7), encoded by GSR. PMID 10781871, 12821209, 237878, 31912, 4380255, 8981046, 9621574.
- 2 GSH + H2O2 → GSSG + 2 H2O in the mitochondria. HMR_4121 (EC 1.11.1.9, 1.11.1.15), encoded by LOC102168954 or PRDX2 or ENSCHIG00000010361 or PRDX5 or PRDX6 or GPX2 or ENSCHIG00000017975 or GPX1 or PRDX3 or GPX6 or GPX3 or GPX8 or GPX4 or ENSCHIG00000024102 or ENSCHIG00000024794 or GPX7. PMID 12427732, 2229017, 25178, 28781, 4209402, 6882790, 7437054.

Genes: GSR, OPLAH, LOC102186197, LOC102187988, ESD, LOC102168954, PRDX2, ENSCHIG00000010361, PRDX5, PRDX6, GPX2, ENSCHIG00000017975, GPX1, PRDX3, GPX6, GPX3, GPX8, GPX4, ENSCHIG00000024102, ENSCHIG00000024794, GPX7, GGT5, GGT6, GGT1, GGT7, GCLC, GCLM, GSS, LAP3, ANPEP, NPEPPS, GGACT, GGCT

Subsystem: Glutathione metabolism